# Bacterial chemotaxis - Sphingomonas bisphenolicum
KEGG pathway sbin02030
Organism: Sphingomonas bisphenolicum (Prokaryotes > Bacteria > Alphaproteobacteria > Sphingomonas)
Projected from a reference pathway through KEGG orthologs, so not all of it need apply to this organism.
Class: Cellular Processes > Cell motility

Chemotaxis is the process by which cells sense chemical gradients in their environment and then move towards more favorable conditions. In chemotaxis, events at the receptors control autophosphorylation of the CheA histidine kinase, and the phosphohistidine is the substrate for the response regulator CheY, which catalyzes the transfer of the phosphoryl group to a conserved aspartate. The resulting CheY-P can interact with the switch mechanism in the motor. This interaction causes a change in behavior, such as in direction or speed of rotation of flagella.

## Interactions and regulation (reference wiring, genes placed by orthology)
* Key: -> activation, -| inhibition, => induced expression, =| repressed expression, --- binding, -+- dissociation, ..> indirect effect, -/- lost interaction, ... state change.
* SBA_ch1_14430 [cheA]/SBA_ch1_30980 [cheA] -> SBA_ch1_14450 [cheY]; cheB2 group (cheB2, cheB3, SBA_ch2_1550 [cheB], SBA_pBAR3_2120 [cheB]) (phosphorylation)
* cheB2 group -> SBA_ch1_03770 [mcp] group (SBA_ch1_03770 [mcp], SBA_ch1_07750 [mcp], SBA_ch1_14520 [mcp], SBA_ch1_30380 [mcp], SBA_ch1_31020 [mcp]) (demethylation, inhibition)
* SBA_ch1_03770 [mcp] group -> the complex of SBA_ch1_14440 [cheW]/SBA_ch1_31010 [cheW] + SBA_ch1_14430 [cheA]/SBA_ch1_30980 [cheA]
* SBA_ch1_14450 [cheY] ..> the complex of fliN + fliM + fliG
* SBA_ch1_14450 [cheY] -+- SBA_ch1_30950 [cheC]
* the complex of fliN + fliM + fliG ..> the complex of motA/SBA_ch1_12030 [motA] + motB
* cheR1 group (cheR1, cheR, SBA_ch1_30990 [cheR], SBA_pBAR3_2130 [cheR]) -> SBA_ch1_03770 [mcp] group (methylation, inhibition)
* fliN -| SBA_ch1_14450 [cheY] (dephosphorylation)

## Genes
* SBA_ch1_03770: hypothetical protein [K03406]
* SBA_ch1_07750: chemotaxis protein [K03406]
* SBA_ch1_14520: chemotaxis protein [K03406]
* SBA_ch1_30380: chemotaxis protein [K03406]
* SBA_ch1_31020: chemotaxis protein [K03406]
* SBA_ch1_14430: hypothetical protein [K03407; EC 2.7.13.3]
* SBA_ch1_30980: hypothetical protein [K03407; EC 2.7.13.3]
* SBA_ch1_14440: hypothetical protein [K03408]
* SBA_ch1_31010: chemotaxis protein CheW [K03408]
* SBA_ch1_14450: response regulator [K03413]
* SBA_ch1_30950: hypothetical protein [K03410]
* cheB2 (SBA_ch1_14460): chemotaxis response regulator protein-glutamate methylesterase of group 2 operon [K03412; EC 3.1.1.61, 3.5.1.44]
* cheB3 (SBA_ch1_31000): chemotaxis response regulator protein-glutamate methylesterase 3 [K03412; EC 3.1.1.61, 3.5.1.44]
* SBA_ch2_1550: chemotaxis protein CheB [K03412; EC 3.1.1.61, 3.5.1.44]
* SBA_pBAR3_2120: hypothetical protein [K03412; EC 3.1.1.61, 3.5.1.44]
* cheR1 (SBA_ch1_14470): chemotaxis protein methyltransferase [K00575; EC 2.1.1.80]
* SBA_ch1_30990: chemotaxis protein methyltransferase [K00575; EC 2.1.1.80]
* cheR (SBA_ch2_1560): chemotaxis protein CheR [K00575; EC 2.1.1.80]
* SBA_pBAR3_2130: chemotaxis protein CheR [K00575; EC 2.1.1.80]
* fliG (SBA_ch1_12190): flagellar motor switch protein FliG [K02410]
* fliM (SBA_ch1_12250): flagellar motor switch protein FliM [K02416]
* fliN (SBA_ch1_12260): flagellar motor switch protein FliN [K02417]
* motA (SBA_ch1_11910): flagellar motor protein MotA [K02556]
* SBA_ch1_12030: flagellar motor protein PomA [K02556]
* motB (SBA_ch1_11900): flagellar motor protein MotB [K02557]
